5-phospho-alpha-D-ribose 1-diphosphate biosynthesis in Chitinibacter fontanus

Class: Metabolic intermediate biosynthesis. Proteins placed by automatic annotation (unreviewed entries).

Sub-pathway: 5-phospho-alpha-D-ribose 1-diphosphate from D-ribose 5-phosphate (route I)
Step 1 of 1: ribose-phosphate diphosphokinase (EC 2.7.6.1). Genes: prs (HZU75_09450, A0A7D5VA19)
  D-ribose 5-phosphate + ATP = 5-phospho-alpha-D-ribose 1-diphosphate + AMP + H(+) [RHEA:15609]
